EMBL GEMs Jannaschia pohangensis DSM 19073: Fatty acid activation
Organism: Jannaschia pohangensis DSM 19073
3 reactions and 3 genes.
The model file names no subsystems; reactions are grouped by the subsystem or pathway that their identifiers have in BiGG, VMH, KEGG or MetaCyc, so a group may be only a fragment of its pathway.

1. Fatty acid  CoA ligase  hexadecanoate, EC 6.2.1.3
   ATP + Coenzyme A + Hexadecanoate (n-C16:0) -> AMP + Palmitoyl-CoA (n-C16:0CoA) + Diphosphate  (cytosol)
   Genes: WP_092777690.1 or WP_092778208.1 or WP_092780614.1

2. Fatty acid  CoA ligase  hexadecenoate
   ATP + Coenzyme A + Hexadecenoate (n-C16:1) -> AMP + Hexadecenoyl-CoA (n-C16:1CoA) + Diphosphate  (cytosol)
   Genes: WP_092777690.1 or WP_092778208.1

3. Fatty acid  CoA ligase  octadecenoate
   ATP + Coenzyme A + Octadecenoate (n-C18:1) -> AMP + Octadecenoyl-CoA (n-C18:1CoA) + Diphosphate  (cytosol)
   Genes: WP_092777690.1 or WP_092778208.1

Genes: WP_092777690.1, WP_092778208.1, WP_092780614.1